EMBL GEMs Halomonas daqiaonensis CGMCC 1 9150: Inorganic Ion Transport and Metabolism
Organism: Halomonas daqiaonensis CGMCC 1 9150
43 reactions and 31 genes.
The model file names no subsystems; reactions are grouped by the subsystem or pathway that their identifiers have in BiGG, VMH, KEGG or MetaCyc, so a group may be only a fragment of its pathway.

reaction | equation | compartment | EC | gene rule | PMID
Arsenate reductase | Arsenate + 2 Reduced glutathione => Arsenite + Oxidized glutathione + H2O | cytosol | 1.20.4.1 | - | -
Calcium / sodium antiporter (1:1) | Calcium [cytosol] + Sodium [periplasm] <=> Sodium [cytosol] + Calcium [periplasm] | several | - | WP_089710486.1 | -
Chloride transport out via proton antiport (2:1) (periplasm) | H+ [cytosol] + 2 Chloride [periplasm] => 2 Chloride [cytosol] + H+ [periplasm] | several | - | WP_089712453.1 | -
Cuprous Oxidase (Cu+1) | 4 Cu+ + 4 H+ + O2 => 4 Cu2+ + 2 H2O | periplasm | 1.16.3 | WP_089710827.1 | -
Copper transport in via permease (no H+) | Cu2+ [periplasm] => Cu2+ [cytosol] | several | - | WP_089711689.1 | -
Copper (Cu+2) ABC transporter (periplasm) | ATP [cytosol] + Cu2+ [cytosol] + H2O [cytosol] => ADP [cytosol] + H+ [cytosol] + Phosphate [cytosol] + Cu2+ [periplasm] | several | 3.6.3.4 | WP_089710856.1 | -
Fe-enterobactin transport via ABC system (periplasm) | ATP [cytosol] + H2O [cytosol] + Fe-enterobactin [periplasm] => ADP [cytosol] + Fe-enterobactin [cytosol] + H+ [cytosol] + Phosphate [cytosol] | several | 3.6.3.34 | - | -
Fe-enterobactin reduction (Fe(III)-unloading) | 2 Fe-enterobactin + Reduced riboflavin => 2 Enterochelin + 2 Fe2+ + 2 H+ + Riboflavin | cytosol | - | - | -
Iron (Fe+2) transport out via proton antiport (periplasm) | Fe2+ [cytosol] + H+ [periplasm] => H+ [cytosol] + Fe2+ [periplasm] | several | - | WP_089713834.1 | -
Iron (II) transport via ABC system (periplasm) | ATP [cytosol] + H2O [cytosol] + Fe2+ [periplasm] => ADP [cytosol] + Fe2+ [cytosol] + H+ [cytosol] + Phosphate [cytosol] | several | - | WP_089714313.1 or WP_089714856.1 | -
Iron (+2) transport in via permease (no H+) | Fe2+ [periplasm] => Fe2+ [cytosol] | several | - | WP_089711689.1 | -
Ferroxidase | 4 Fe2+ + 4 H+ + O2 => 4 Fe3+ + 2 H2O | periplasm | 1.16.3.1 | WP_089710827.1 | -
Iron (III) transport via ABC system (periplasm to cytoplasm) | ATP [cytosol] + H2O [cytosol] + Fe3+ [periplasm] => ADP [cytosol] + Fe3+ [cytosol] + H+ [cytosol] + Phosphate [cytosol] | several | 3.6.3.30 | WP_089713500.1 and WP_089713502.1 and WP_089713504.1 | -
Enterochelin transport (secretion periplasm) | Enterochelin [periplasm] + H+ [periplasm] => H+ [cytosol] + Enterochelin [extracellular space] | several | - | WP_089714578.1 | -
Ferroxamine transport via ABC system (periplasm) | ATP [cytosol] + H2O [cytosol] + Ferroxamine [periplasm] => ADP [cytosol] + Ferroxamine [cytosol] + H+ [cytosol] + Phosphate [cytosol] | several | - | WP_089715433.1 and WP_089715435.1 and WP_089715436.1 | -
Ferroxamine reductase | Flavin adenine dinucleotide reduced + 2 Ferroxamine => Flavin adenine dinucleotide oxidized + 2 Fe2+ + 2 Ferroxamine minus Fe(3) + 2 H+ | cytosol | - | WP_089715430.1 | -
Ferroxamine (minus Fe3) secretion (to periplasm) | Ferroxamine minus Fe(3) [cytosol] + H+ [periplasm] => H+ [cytosol] + Ferroxamine minus Fe(3) [periplasm] | several | - | - | -
Ferroxamine (minus Fe3) secretion (to extracellular) | Ferroxamine minus Fe(3) [periplasm] + H+ [periplasm] => H+ [cytosol] + Ferroxamine minus Fe(3) [extracellular space] | several | - | - | -
Ferroxamine reductase | 2 Ferroxamine + Reduced FMN => 2 Fe2+ + 2 Ferroxamine minus Fe(3) + FMN + 2 H+ | cytosol | - | WP_089715430.1 | -
Ferroxamine reductase | 2 Ferroxamine + Reduced riboflavin => 2 Fe2+ + 2 Ferroxamine minus Fe(3) + 2 H+ + Riboflavin | cytosol | - | WP_089715430.1 | -
Magnesium (Mg+2) ABC transporter (ubtake, periplasm) | ATP [cytosol] + H2O [cytosol] + Magnesium [periplasm] => ADP [cytosol] + H+ [cytosol] + Magnesium [cytosol] + Phosphate [cytosol] | several | 3.6.3.2 | WP_089709789.1 or WP_089712492.1 or WP_089715136.1 | -
Molybdate transport via ABC system (periplasm) | ATP [cytosol] + H2O [cytosol] + Molybdate [periplasm] => ADP [cytosol] + H+ [cytosol] + Molybdate [cytosol] + Phosphate [cytosol] | several | 3.6.3.29 | - | -
Sodium transport out via proton antiport (cytoplasm to periplasm) | Sodium [cytosol] + H+ [periplasm] => H+ [cytosol] + Sodium [periplasm] | several | - | WP_089711362.1 | -
Ammonia reversible transport (periplasm) | Ammonium [periplasm] <=> Ammonium [cytosol] | several | - | none (spontaneous) | -
Nickle (Ni+2) transport out via proton antiport (periplasm) | Nickel [cytosol] + H+ [periplasm] => H+ [cytosol] + Nickel [periplasm] | several | - | WP_089713834.1 | -
Nitrate transport in via nitrite antiport (periplasm) | Nitrite [cytosol] + Nitrate [periplasm] => Nitrate [cytosol] + Nitrite [periplasm] | several | - | WP_089711007.1 | -
NO transport (diffusion) | Nitric oxide [periplasm] <=> Nitric oxide [cytosol] | several | - | none (spontaneous) | -
O2 transport via diffusion (periplasm) | O2 [periplasm] <=> O2 [cytosol] | several | - | none (spontaneous) | -
Phosphate transport via ABC system (uptake, periplasm) | ATP [cytosol] + H2O [cytosol] + Phosphate [periplasm] => ADP [cytosol] + H+ [cytosol] + 2 Phosphate [cytosol] | several | 3.6.3.27 | WP_089712516.1 and WP_089712518.1 and WP_089712520.1 and WP_089712522.1 | -
Salmochelin S4 Fe III transport via ABC system periplasm | ATP [cytosol] + H2O [cytosol] + Salmochelin-S4-Fe-III [periplasm] => ADP [cytosol] + H+ [cytosol] + Phosphate [cytosol] + Salmochelin-S4-Fe-III [cytosol] | several | - | - | -
Salmochelin S4 Fe III reduction Fe III unloading | Reduced riboflavin + 2 Salmochelin-S4-Fe-III => 2 Fe2+ + 2 H+ + Riboflavin + 2 Salmochelin-S4 | cytosol | - | - | -
Salmochelin S4 transport secretion periplasm | H+ [periplasm] + Salmochelin-S4 [periplasm] => H+ [cytosol] + Salmochelin-S4 [extracellular space] | several | - | - | -
Sulfate transport in via proton symport (periplasm to cytoplasm) | H+ [periplasm] + Sulfate [periplasm] => H+ [cytosol] + Sulfate [cytosol] | several | - | WP_089711035.1 | -
Cadmium (Cd+2) transport out via proton antiport (periplasm) | Cadmium [cytosol] + H+ [periplasm] => H+ [cytosol] + Cadmium [periplasm] | several | - | WP_089713834.1 | -
Cadmium (+2) transport in via permease (no H+) | Cadmium [periplasm] => Cadmium [cytosol] | several | - | WP_089711689.1 | -
Cobalt (Co+2) transport out via proton antiport (periplasm) | Co2+ [cytosol] + H+ [periplasm] => H+ [cytosol] + Co2+ [periplasm] | several | - | WP_089713834.1 | -
Cobalt transport in via permease (no H+) | Co2+ [periplasm] => Co2+ [cytosol] | several | - | WP_089711689.1 | -
Potassium transport in via proton symport (periplasm) | H+ [periplasm] + Potassium [periplasm] => H+ [cytosol] + Potassium [cytosol] | several | - | WP_089711125.1 or WP_089715943.1 or (WP_089713677.1 and WP_089715943.1) | -
Potassium transport out via proton antiport (periplasm) | Potassium [cytosol] + H+ [periplasm] => H+ [cytosol] + Potassium [periplasm] | several | - | WP_089711362.1 or WP_089713606.1 or WP_089714924.1 | -
Manganese (Mn+2) transport out via proton antiport (periplasm) | Mn2+ [cytosol] + H+ [periplasm] => H+ [cytosol] + Mn2+ [periplasm] | several | - | WP_089713834.1 | -
Manganese transport in via permease (no H+) | Mn2+ [periplasm] => Mn2+ [cytosol] | several | - | WP_089711689.1 | -
Zinc (Zn+2) transport out via proton antiport (periplasm) | Zinc [cytosol] + H+ [periplasm] => H+ [cytosol] + Zinc [periplasm] | several | - | WP_089713834.1 | -
Zinc transport in via permease (no H+) | Zinc [periplasm] => Zinc [cytosol] | several | - | WP_089711689.1 | -

Genes: WP_089710486.1, WP_089713834.1, WP_089711689.1, WP_089712453.1, WP_089710827.1, WP_089710856.1, WP_089714313.1, WP_089714856.1, WP_089713500.1, WP_089713502.1, WP_089713504.1, WP_089714578.1, WP_089715433.1, WP_089715435.1, WP_089715436.1, WP_089715430.1, WP_089711125.1, WP_089715943.1, WP_089713677.1, WP_089711362.1, WP_089713606.1, WP_089714924.1, WP_089709789.1, WP_089712492.1, WP_089715136.1, WP_089711007.1, WP_089712516.1, WP_089712518.1, WP_089712520.1, WP_089712522.1, WP_089711035.1